Organism: Candidatus Nitrosoglobus terrae TAO100, genome GCF_002356115.1 (Gammaproteobacteria); 3 of 6 orthologous groups of one pathway present.

- GdhA, Glutamate dehydrogenase (COG0334; EC 1.4.1.2;EC 1.4.1.4): TAO_RS02270 (WP_172419098.1, 449 aa)
  L-glutamate + NAD(+) + H2O = 2-oxoglutarate + NH4(+) + NADH + H(+); L-glutamate + NADP(+) + H2O = 2-oxoglutarate + NH4(+) + NADPH + H(+)
- GlnA, Glutamine synthetase (COG0174; EC 6.3.1.2): TAO_RS02770 (WP_096526511.1, 469 aa)
  L-glutamate + NH4(+) + ATP = L-glutamine + ADP + phosphate + H(+)
- GltD, NADPH-dependent glutamate synthase small chain (COG0493; EC 1.4.1.13): TAO_RS05795 (WP_096527035.1, 1159 aa)
  2 L-glutamate + NADP(+) = L-glutamine + 2-oxoglutarate + NADPH + H(+)
Not found in this genome: GltB1 (COG0067), GltB2 (COG0069), GltB3 (COG0070)

Pathway or system: Glutamine biosynthesis.
